Pathway: Teichoic acid biosynthesis - Bifidobacterium dentium Bd1
KEGG pathway bde00552
Organism: Bifidobacterium dentium Bd1 (Prokaryotes > Bacteria > Actinomycetota > Bifidobacterium)
Genes are placed on KEGG's reference pathway by orthology. The organism may not use every step.
Class: Metabolism > Glycan biosynthesis and metabolism

[Reactions]
CDP-choline + (FucNAc4N)1 (GalNAc)2 (Glc)1 (Rib-ol)1 (P)1 (PP-Und)1 => (Cho)1 (FucNAc4N)1 (GalNAc)2 (Glc)1 (Rib-ol)1 (P)2 (PP-Und)1. CDP-choline + G13199 <=> CMP + G13200 (R12821, EC 2.7.8.-). Catalysed by lipopolysaccharide cholinephosphotransferase: BDP_2052.
di-trans,poly-cis-Undecaprenyl diphosphate => di-trans,poly-cis-Undecaprenyl phosphate. di-trans,poly-cis-Undecaprenyl diphosphate + H2O <=> di-trans,poly-cis-Undecaprenyl phosphate + Orthophosphate (R05627, EC 3.6.1.27). Catalysed by undecaprenyl-diphosphatase: bacA (BDP_1149).
UDP-N-acetyl-D-glucosamine + di-trans,poly-cis-Undecaprenyl phosphate => N-Acetyl-alpha-D-glucosaminyl-diphospho-ditrans,octacis-undecaprenol. UDP-N-acetyl-D-glucosamine + di-trans,poly-cis-Undecaprenyl phosphate <=> N-Acetyl-alpha-D-glucosaminyl-diphospho-ditrans,octacis-undecaprenol + UMP (R12859, EC 2.7.8.33). Catalysed by UDP-GlcNAc:undecaprenyl-phosphate/decaprenyl-phosphate GlcNAc-1-phosphate transferase: rfe (BDP_0611).
